Organism: Kribbella italica. Proteins placed by automatic annotation (unreviewed entries).

Sub-pathway: cob(II)yrinate a,c-diamide from precorrin-2 (aerobic route)
Step 9 of 10: hydrogenobyrinic acid a,c-diamide synthase (glutamine-hydrolyzing) (EC 6.3.5.9). Genes: cobB (HDA39_001339, A0A7W9J3C2)
  hydrogenobyrinate + 2 L-glutamine + 2 ATP + 2 H2O = hydrogenobyrinate a,c-diamide + 2 L-glutamate + 2 ADP + 2 phosphate + 2 H(+) [RHEA:12544]

Sub-pathway: adenosylcobalamin from cob(II)yrinate a,c-diamide
Step 2 of 7: corrinoid adenosyltransferase (EC 2.5.1.17). Genes: HDA39_003544 (A0A7W9J7H3)
  2 cob(II)alamin + reduced [electron-transfer flavoprotein] + 2 ATP = 2 adenosylcob(III)alamin + 2 triphosphate + oxidized [electron-transfer flavoprotein] + 3 H(+) [RHEA:28671]
  2 cob(II)yrinate a,c diamide + reduced [electron-transfer flavoprotein] + 2 ATP = 2 adenosylcob(III)yrinate a,c-diamide + 2 triphosphate + oxidized [electron-transfer flavoprotein] + 3 H(+) [RHEA:11528]
Step 5 of 7: adenosylcobinamide-phosphate guanylyltransferase (EC 2.7.7.62); adenosylcobinamide kinase (EC 2.7.1.156). Genes: HDA39_000815 (A0A7W9J1T4)
  adenosylcob(III)inamide phosphate + GTP + H(+) = adenosylcob(III)inamide-GDP + diphosphate [RHEA:22712]
  adenosylcob(III)inamide + ATP = adenosylcob(III)inamide phosphate + ADP + H(+) [RHEA:15769]
  adenosylcob(III)inamide + GTP = adenosylcob(III)inamide phosphate + GDP + H(+) [RHEA:15765]
Step 7 of 7: adenosylcobinamide-GDP ribazoletransferase (EC 2.7.8.26). Genes: cobS (HDA39_000814, A0A7W9J2B9)
  alpha-ribazole 5'-phosphate + adenosylcob(III)inamide-GDP = adenosylcob(III)alamin 5'-phosphate + GMP + H(+) [RHEA:23560]
  alpha-ribazole + adenosylcob(III)inamide-GDP = adenosylcob(III)alamin + GMP + H(+) [RHEA:16049]

Not placed at a step:
Other members. Genes: cobD (HDA39_001331, A0A7W9J3W3), HDA39_003696 (A0A7W9J7C2), HDA39_003697 (A0A7W9J7J9), cobQ (HDA39_001530, A0A7W9MSJ7), HDA39_003601 (A0A7W9MV37), HDA39_003691 (A0A7W9MV69), HDA39_003602 (A0A7W9MVD4)

Pathway: adenosylcobalamin biosynthesis (cofactor biosynthesis) in Kribbella italica.
